A KEGG organism pathway
Organism: Pontibacter sp. SGAir0037 (Prokaryotes > Bacteria > Bacteroidota > Pontibacter)
The steps and any description are KEGG's general ones. This genome's genes are matched to them by orthology.
Only part of this genome's gene assignments is listed here.

Reactions:
* 1,4-Dihydroxy-2-naphthoyl-CoA => 1,4-Dihydroxy-2-naphthoate. 1,4-Dihydroxy-2-naphthoyl-CoA + H2O <=> 1,4-Dihydroxy-2-naphthoate + CoA (R07262, EC 3.1.2.28). Catalysed by 1,4-dihydroxy-2-naphthoyl-CoA hydrolase: C1N53_03475.
* 2-Methoxy-6-all-trans-polyprenyl-1,4-benzoquinol => 5-Methoxy-2-methyl-3-(all-trans-polyprenyl)benzene-1,4-diol. S-Adenosyl-L-methionine + 2-Methoxy-6-all-trans-polyprenyl-1,4-benzoquinol <=> S-Adenosyl-L-homocysteine + 5-Methoxy-2-methyl-3-(all-trans-polyprenyl)benzene-1,4-diol (R09737, EC 2.1.1.201). Catalysed by demethylmenaquinone methyltransferase / 2-methoxy-6-polyprenyl-1,4-benzoquinol methylase: C1N53_13780.
* Demethylmenaquinol => Menaquinol. Demethylmenaquinol + S-Adenosyl-L-methionine <=> Menaquinol + S-Adenosyl-L-homocysteine (R09736, EC 2.1.1.163). Catalysed by demethylmenaquinone methyltransferase / 2-methoxy-6-polyprenyl-1,4-benzoquinol methylase: C1N53_13780.
* 3-(4-Hydroxyphenyl)pyruvate => Homogentisate. 3-(4-Hydroxyphenyl)pyruvate + Oxygen <=> Homogentisate + CO2 (R02521, EC 1.13.11.27). Catalysed by 4-hydroxyphenylpyruvate dioxygenase: hppD (C1N53_01805).
* 2-Polyprenyl-6-methoxy-1,4-benzoquinone + S-Adenosyl-L-methionine <=> 2-Polyprenyl-3-methyl-6-methoxy-1,4-benzoquinone + S-Adenosyl-L-homocysteine (R08774). Catalysed by demethylmenaquinone methyltransferase / 2-methoxy-6-polyprenyl-1,4-benzoquinol methylase: C1N53_13780.

This pathway is Ubiquinone and other terpenoid-quinone biosynthesis - Pontibacter sp. SGAir0037.
KEGG pathway pont00130
Class: Metabolism > Metabolism of cofactors and vitamins
